Pathway: Lysine biosynthesis - Pusillibacter faecalis
KEGG pathway pfaa00300
Organism: Pusillibacter faecalis (Prokaryotes > Bacteria > Clostridia > Pusillibacter)
Projected from a reference pathway through KEGG orthologs, so not all of it need apply to this organism.
Class: Metabolism > Amino acid metabolism

Lysine biosynthesis, acetyl-DAP pathway, aspartate => lysine (module M00525, partly present):
Step 1: L-Aspartate => 4-Phospho-L-aspartate. ATP + L-Aspartate <=> ADP + 4-Phospho-L-aspartate (R00480, EC 2.7.2.4). Catalysed by aspartate kinase: MM59RIKEN_24330.
Step 2: 4-Phospho-L-aspartate => L-Aspartate 4-semialdehyde. L-Aspartate 4-semialdehyde + Orthophosphate + NADP+ <=> 4-Phospho-L-aspartate + NADPH + H+ (R02291, EC 1.2.1.11). Catalysed by aspartate-semialdehyde dehydrogenase: asd (MM59RIKEN_31650).
Step 3: L-Aspartate 4-semialdehyde => (2S,4S)-4-Hydroxy-2,3,4,5-tetrahydrodipicolinate. L-Aspartate 4-semialdehyde + Pyruvate <=> (2S,4S)-4-Hydroxy-2,3,4,5-tetrahydrodipicolinate + H2O (R10147, EC 4.3.3.7). Catalysed by 4-hydroxy-tetrahydrodipicolinate synthase: MM59RIKEN_01240, dapA4 (MM59RIKEN_13150), MM59RIKEN_16110, dapA_1 (MM59RIKEN_24060), dapA_2 (MM59RIKEN_24160), dapA_3 (MM59RIKEN_27420), dapA_4 (MM59RIKEN_31640).
Step 4: (2S,4S)-4-Hydroxy-2,3,4,5-tetrahydrodipicolinate => 2,3,4,5-Tetrahydrodipicolinate. 2,3,4,5-Tetrahydrodipicolinate + NAD+ + H2O <=> (2S,4S)-4-Hydroxy-2,3,4,5-tetrahydrodipicolinate + NADH + H+ (R04198, EC 1.17.1.8). Catalysed by 4-hydroxy-tetrahydrodipicolinate reductase: dapB (MM59RIKEN_27430). Alternatively: 2,3,4,5-Tetrahydrodipicolinate + NADP+ + H2O <=> (2S,4S)-4-Hydroxy-2,3,4,5-tetrahydrodipicolinate + NADPH + H+ (R04199, EC 1.17.1.8). Catalysed by 4-hydroxy-tetrahydrodipicolinate reductase: dapB.
Step 5: 2,3,4,5-Tetrahydrodipicolinate => N-Acetyl-L-2-amino-6-oxopimelate. 2,3,4,5-Tetrahydrodipicolinate + Acetyl-CoA + H2O <=> N-Acetyl-L-2-amino-6-oxopimelate + CoA (R04364, EC 2.3.1.89). Catalysed by tetrahydrodipicolinate N-acetyltransferase: dapD (MM59RIKEN_27440).
Step 6: N-Acetyl-L-2-amino-6-oxopimelate => N6-Acetyl-LL-2,6-diaminoheptanedioate. N6-Acetyl-LL-2,6-diaminoheptanedioate + 2-Oxoglutarate <=> N-Acetyl-L-2-amino-6-oxopimelate + L-Glutamate (R04467, EC 2.6.1.-). Catalysed by aminotransferase: MM59RIKEN_26660.
Step 7: N6-Acetyl-LL-2,6-diaminoheptanedioate <=> LL-2,6-Diaminoheptanedioate. Reaction R02733. No gene is listed for this step.
Step 8: LL-2,6-Diaminoheptanedioate <=> meso-2,6-Diaminoheptanedioate (R02735, EC 5.1.1.7). Catalysed by diaminopimelate epimerase: dapF (MM59RIKEN_28960).
Step 9: meso-2,6-Diaminoheptanedioate => L-Lysine. meso-2,6-Diaminoheptanedioate <=> L-Lysine + CO2 (R00451, EC 4.1.1.20). Catalysed by diaminopimelate decarboxylase: lysA (MM59RIKEN_08600).

Lysine biosynthesis, succinyl-DAP pathway, aspartate => lysine (module M00016, partly present):
Step 1: L-Aspartate => 4-Phospho-L-aspartate. Reaction R00480 (MM59RIKEN_24330), as in step 1 of module M00525.
Step 2: 4-Phospho-L-aspartate => L-Aspartate 4-semialdehyde. Reaction R02291 (asd), as in step 2 of module M00525.
Step 3: L-Aspartate 4-semialdehyde => (2S,4S)-4-Hydroxy-2,3,4,5-tetrahydrodipicolinate. Reaction R10147 (MM59RIKEN_01240, dapA4, MM59RIKEN_16110, dapA_1, dapA_2, dapA_3, dapA_4), as in step 3 of module M00525.
Step 4: (2S,4S)-4-Hydroxy-2,3,4,5-tetrahydrodipicolinate => 2,3,4,5-Tetrahydrodipicolinate. Reaction R04198 (dapB), as in step 4 of module M00525. Alternatively: Reaction R04199 (dapB), as in step 4 of module M00525.
Step 5: 2,3,4,5-Tetrahydrodipicolinate => N-Succinyl-2-L-amino-6-oxoheptanedioate. Reaction R04365. No gene is listed for this step.
Step 6: N-Succinyl-2-L-amino-6-oxoheptanedioate <=> N-Succinyl-LL-2,6-diaminoheptanedioate. N-Succinyl-LL-2,6-diaminoheptanedioate + 2-Oxoglutarate <=> N-Succinyl-2-L-amino-6-oxoheptanedioate + L-Glutamate (R04475, EC 2.6.1.17). Catalysed by acetylornithine/N-succinyldiaminopimelate aminotransferase: argD (MM59RIKEN_06630).
Step 7: N-Succinyl-LL-2,6-diaminoheptanedioate => LL-2,6-Diaminoheptanedioate. N-Succinyl-LL-2,6-diaminoheptanedioate + H2O <=> Succinate + LL-2,6-Diaminoheptanedioate (R02734, EC 3.5.1.18). Catalysed by succinyl-diaminopimelate desuccinylase: MM59RIKEN_11340, MM59RIKEN_30100.
Step 8: LL-2,6-Diaminoheptanedioate <=> meso-2,6-Diaminoheptanedioate. Reaction R02735 (dapF), as in step 8 of module M00525.
Step 9: meso-2,6-Diaminoheptanedioate => L-Lysine. Reaction R00451 (lysA), as in step 9 of module M00525.

Further reactions:
meso-2,6-Diaminoheptanedioate => UDP-N-acetylmuramoyl-L-alanyl-gamma-D-glutamyl-meso-2,6-diaminopimelate. ATP + UDP-N-acetylmuramoyl-L-alanyl-D-glutamate + meso-2,6-Diaminoheptanedioate <=> ADP + Orthophosphate + UDP-N-acetylmuramoyl-L-alanyl-gamma-D-glutamyl-meso-2,6-diaminopimelate (R02788, EC 6.3.2.13). Catalysed by UDP-N-acetylmuramoyl-L-alanyl-D-glutamate--2,6-diaminopimelate ligase: murE (MM59RIKEN_04140).
UDP-N-acetylmuramoyl-L-alanyl-gamma-D-glutamyl-meso-2,6-diaminopimelate => UDP-N-acetylmuramoyl-L-alanyl-D-glutamyl-6-carboxy-L-lysyl-D-alanyl-D-alanine. ATP + UDP-N-acetylmuramoyl-L-alanyl-gamma-D-glutamyl-meso-2,6-diaminopimelate + D-Alanyl-D-alanine <=> ADP + Orthophosphate + UDP-N-acetylmuramoyl-L-alanyl-D-glutamyl-6-carboxy-L-lysyl-D-alanyl-D-alanine (R04617, EC 6.3.2.10). Catalysed by UDP-N-acetylmuramoyl-tripeptide--D-alanyl-D-alanine ligase: MM59RIKEN_24240.
L-Homoserine <=> L-Aspartate 4-semialdehyde. L-Homoserine + NAD+ <=> L-Aspartate 4-semialdehyde + NADH + H+ (R01773, EC 1.1.1.3). Catalysed by homoserine dehydrogenase: MM59RIKEN_24320.
L-Homoserine <=> L-Aspartate 4-semialdehyde. L-Homoserine + NADP+ <=> L-Aspartate 4-semialdehyde + NADPH + H+ (R01775, EC 1.1.1.3). Catalysed by homoserine dehydrogenase: MM59RIKEN_24320.
